Organism: Trinickia symbiotica. Proteins placed by automatic annotation (unreviewed entries).

Member: phosphatidylglycerol--prolipoprotein diacylglyceryl transferase (EC 2.5.1.145). Genes: lgt (C0Z20_14965, A0A2N7X308)
  L-cysteinyl-[prolipoprotein] + a 1,2-diacyl-sn-glycero-3-phospho-(1'-sn-glycerol) = an S-1,2-diacyl-sn-glyceryl-L-cysteinyl-[prolipoprotein] + sn-glycerol 1-phosphate + H(+) [RHEA:56712]

Pathway: lipoprotein biosynthesis (diacylglyceryl transfer) (protein modification) in Trinickia symbiotica.
